A KEGG organism pathway
Organism: Providencia alcalifaciens (Prokaryotes > Bacteria > Enterobacteria > Providencia)
The steps and any description are KEGG's general ones. This genome's genes are matched to them by orthology.

[Reaction sequence 1]
1) Acetyl-CoA <=> Acetyl phosphate. Acetyl-CoA + Orthophosphate <=> CoA + Acetyl phosphate (R00230, EC 2.3.1.8). Catalysed by phosphate acetyltransferase: CO695_11715; putative phosphotransacetylase: CO695_06870.
2) Acetyl phosphate <=> Acetate. ATP + Acetate <=> ADP + Acetyl phosphate (R00315, EC 2.7.2.1). Catalysed by acetate kinase: CO695_11720.

[Further reactions]
- L-Cysteate => Taurine. L-Cysteate <=> Taurine + CO2 (R01682, EC 4.1.1.15). Catalysed by glutamate decarboxylase: CO695_05245.
- Taurine => 5-L-Glutamyl-taurine. (5-L-Glutamyl)-peptide + Taurine <=> Peptide + 5-L-Glutamyl-taurine (R01687, EC 2.3.2.2). Catalysed by gamma-glutamyltranspeptidase / glutathione hydrolase: ggt (CO695_01440).
- 3-Sulfino-L-alanine => Hypotaurine. 3-Sulfino-L-alanine <=> Hypotaurine + CO2 (R02466, EC 4.1.1.15). Catalysed by glutamate decarboxylase: CO695_05245.

Name of this pathway: Taurine and hypotaurine metabolism - Providencia alcalifaciens
KEGG pathway pala00430
Class: Metabolism > Metabolism of other amino acids

[Modules complete in this genome]
- Phosphate acetyltransferase-acetate kinase pathway, acetyl-CoA => acetate (M00579)
